Glycolysis in Acinetobacter bereziniae LMG 1003 = CIP 70.12

Class: Carbohydrate degradation. Proteins placed by automatic annotation (unreviewed entries).

Sub-pathway: D-glyceraldehyde 3-phosphate and glycerone phosphate from D-glucose
Step 2 of 4: glucose-6-phosphate isomerase (EC 5.3.1.9). Genes: pgi (F938_04082, N9ECA2)
  alpha-D-glucose 6-phosphate = beta-D-fructose 6-phosphate [RHEA:11816]
Step 4 of 4: fructose-bisphosphate aldolase (EC 4.1.2.13). Genes: F938_00507 (N9F7Z1)
  beta-D-fructose 1,6-bisphosphate = D-glyceraldehyde 3-phosphate + dihydroxyacetone phosphate [RHEA:14729]

Sub-pathway: D-glyceraldehyde 3-phosphate from glycerone phosphate
Step 1 of 1: triose-phosphate isomerase (EC 5.3.1.1). Genes: tpiA (F938_04540, N9CUT0)
  D-glyceraldehyde 3-phosphate = dihydroxyacetone phosphate [RHEA:18585]

Sub-pathway: pyruvate from D-glyceraldehyde 3-phosphate
Step 2 of 5: phosphoglycerate kinase (EC 2.7.2.3). Genes: pgk (F938_00509, N9DRZ7)
  (2R)-3-phosphoglycerate + ATP = (2R)-3-phospho-glyceroyl phosphate + ADP [RHEA:14801]
Step 3 of 5: phosphoglycerate mutase (2,3-diphosphoglycerate-dependent) (EC 5.4.2.11); phosphoglycerate mutase (2,3-diphosphoglycerate-independent) (EC 5.4.2.12). Genes: gpmI (F938_04509, N9CVJ2)
  (2R)-2-phosphoglycerate = (2R)-3-phosphoglycerate [RHEA:15901]
Step 4 of 5: phosphopyruvate hydratase (EC 4.2.1.11). Genes: eno (F938_02241, N9DEK6)
  (2R)-2-phosphoglycerate = phosphoenolpyruvate + H2O [RHEA:10164]
